# Glycerolipid metabolism - Halarcobacter bivalviorum
KEGG pathway hbv00561
Organism: Halarcobacter bivalviorum (Prokaryotes > Bacteria > Campylobacterota > Halarcobacter)
The steps and any description are KEGG's general ones. This genome's genes are matched to them by orthology.
Class: Metabolism > Lipid metabolism

Reactions
1-Acyl-sn-glycerol 3-phosphate => Phosphatidate. Phosphatidate + CoA <=> 1-Acyl-sn-glycerol 3-phosphate + Acyl-CoA (R02241, EC 2.3.1.51). Catalysed by 1-acyl-sn-glycerol-3-phosphate acyltransferase: plsC (ABIV_2279).
Acyl phosphate + sn-Glycerol 3-phosphate => 1-Acyl-sn-glycerol 3-phosphate. Acyl phosphate + sn-Glycerol 3-phosphate <=> 1-Acyl-sn-glycerol 3-phosphate + Orthophosphate (R12241, EC 2.3.1.275). Catalysed by acyl phosphate:glycerol-3-phosphate acyltransferase: plsY (ABIV_2232).
1,2-Diacyl-sn-glycerol => Phosphatidate. ATP + 1,2-Diacyl-sn-glycerol <=> ADP + Phosphatidate (R02240, EC 2.7.1.107). Catalysed by diacylglycerol kinase (ATP): dgkA (ABIV_0835).
Acyl-[acyl-carrier protein] => Acyl phosphate. Acyl-[acyl-carrier protein] + Orthophosphate <=> Acyl phosphate + Acyl-carrier protein (R12240, EC 2.3.1.274). Catalysed by phosphate acyltransferase: plsX (ABIV_0274).
